A KEGG organism pathway
Organism: Streptococcus porcinus (Prokaryotes > Bacteria > Bacilli > Streptococcus)
Genes are placed on KEGG's reference pathway by orthology. The organism may not use every step.

## Reaction sequence 1
1. Acetyl-CoA <=> Acetyl phosphate. Acetyl-CoA + Orthophosphate <=> CoA + Acetyl phosphate (R00230, EC 2.3.1.8). Catalysed by phosphate acetyltransferase: pta_2 (NCTC10925_00995).
2. Acetyl phosphate <=> Acetate. ATP + Acetate <=> ADP + Acetyl phosphate (R00315, EC 2.7.2.1). Catalysed by acetate kinase: ackA (NCTC10925_00149).

## Further reactions
Acetyl-CoA => Malonyl-CoA. ATP + Acetyl-CoA + HCO3- <=> ADP + Orthophosphate + Malonyl-CoA (R00742, EC 6.4.1.2). Catalysed by acetyl-CoA carboxylase, biotin carboxylase subunit: accC (NCTC10925_01608); acetyl-CoA carboxylase carboxyl transferase subunit alpha: accA (NCTC10925_01606); acetyl-CoA carboxylase carboxyl transferase subunit beta: accD (NCTC10925_01607); acetyl-CoA carboxylase biotin carboxyl carrier protein: fabE (NCTC10925_01610).
Pyruvate => Phosphoenolpyruvate. ATP + Pyruvate + Orthophosphate <=> AMP + Phosphoenolpyruvate + Diphosphate (R00206, EC 2.7.9.1). Catalysed by pyruvate, orthophosphate dikinase: ppdK (NCTC10925_01634).
Phosphoenolpyruvate => Oxaloacetate. Orthophosphate + Oxaloacetate <=> H2O + Phosphoenolpyruvate + CO2 (R00345, EC 4.1.1.31). Catalysed by phosphoenolpyruvate carboxylase: ppc (NCTC10925_01244).
Formate + Tetrahydrofolate => 10-Formyltetrahydrofolate. Tetrahydrofolate + Formate + ATP <=> ADP + Orthophosphate + 10-Formyltetrahydrofolate (R00943, EC 6.3.4.3). Catalysed by formate--tetrahydrofolate ligase: fhs1 (NCTC10925_00921), fhs (NCTC10925_01267).
10-Formyltetrahydrofolate => 5,10-Methenyltetrahydrofolate. 5,10-Methenyltetrahydrofolate + H2O <=> 10-Formyltetrahydrofolate + H+ (R01655, EC 3.5.4.9). Catalysed by methylenetetrahydrofolate dehydrogenase (NADP+) / methenyltetrahydrofolate cyclohydrolase: folD (NCTC10925_00551); methenyltetrahydrofolate cyclohydrolase: fchA (NCTC10925_01268).
5,10-Methenyltetrahydrofolate => 5,10-Methylenetetrahydrofolate. 5,10-Methylenetetrahydrofolate + NADP+ <=> 5,10-Methenyltetrahydrofolate + NADPH (R01220, EC 1.5.1.5). Catalysed by methylenetetrahydrofolate dehydrogenase (NADP+) / methenyltetrahydrofolate cyclohydrolase: folD.

The pathway described above: Carbon fixation pathways in prokaryotes - Streptococcus porcinus
KEGG pathway spoc00720
Class: Metabolism > Energy metabolism

Carbon fixation is an important pathway for autotrophs living in various environments. Plants and cyanobacteria fix CO2 as organic compounds using solar energy mainly by the reductive pentose phosphate cycle (also called Calvin cycle, Calvin-Benson cycle, or Calvin-Benson-Bassham cycle). There are, at least, five additional carbon fixation pathways known to exist in autotrophic bacteria and archaea, which differ in reducing compounds, energy source, and oxygen sensitivity of enzymes. (i) The reductive citric acid cycle (Arnon-Buchanan cycle) is found in microaerophiles and anaerobes, such as green sulfur bacteria. In one complete turn of this cycle, four molecules of CO2 are fixed by the enzymes that are sensitive to oxygen, resulting in the production of one molecule of oxaloacetate, which is itself an intermediate of the cycle. (ii) The reductive acetyl-CoA pathway (Wood-Ljungdahl pathway) is found in strictly anaerobic bacteria and archaea (Proteobacteria, Planctomycetes, Spirochaetes, and Euryarchaeota), some of which are methane-forming. A bifunctional enzyme, carbon monoxide dehydrogenase/acetyl-CoA synthase, catalyzes the reactions from CO2 to CO and from CO2 to a methyl group, and then to generate acetyl-CoA. (iii) The 3-hydroxypropionate bicycle is found in some green non-sulphur bacteria of the family Chloroflexaceae. In one complete turn of this bicycle, three molecules of bicarbonate are converted into one molecule of pyruvate. In addition, this bicycle provides the secondary benefit of useful intermediates for biosynthesis: acetyl-CoA, glyoxylate, and succinyl-CoA. (iv) The hydroxypropionate-hydroxybutyrate cycle is found in aerobic Crenarchaeota, Acidianus, Metallosphaera, and Sulfolobales. Some of the intermediates and the carboxylation reactions are the same as in the 3-hydroxypropionate bicycle. One complete turn of this cycle generates two molecules of acetyl-CoA, one of which is reutilized in the the cycle and the other is removed for cell material biosynthesis. (v) The dicarboxylate-hydroxybutyrate cycle was named after its intermediates: succinate (a kind of dicarboxylate) and hydroxybutyrate. This cycle has been found only in Ignicoccus hospitals, a strictly anaerobic hyperthermophilic archaea. Recent genome study suggests that this cycle may exist in Desulfurococcales (to which Ignicoccus belongs) and Thermoproteales (a taxon close to the origin of archaea). The first half of the cycle, from acetyl-CoA to succinate-CoA, corresponds to the reductive citric acid cycle and the latter half of the cycle, from succinate-CoA to two molecules of acetyl-CoA, corresponds to the hydroxypropionate-hydroxybutyrate cycle.

## Modules complete in this genome
Phosphate acetyltransferase-acetate kinase pathway, acetyl-CoA => acetate (M00579)
